Teichoic acid biosynthesis in Schleiferilactobacillus shenzhenensis LY-73

Class: Cell wall biogenesis. Proteins placed by automatic annotation (unreviewed entries).

Member: N-acetylglucosaminyldiphosphoundecaprenol N-acetyl-beta-D-mannosaminyltransferase (EC 2.4.1.187). Genes: tarA (L248_0700, U4TRW8)
  UDP-N-acetyl-alpha-D-mannosamine + N-acetyl-alpha-D-glucosaminyl-di-trans,octa-cis-undecaprenyl diphosphate = N-acetyl-beta-D-mannosaminyl-(1->4)-N-acetyl-alpha-D-glucosaminyl di-trans,octa-cis-undecaprenyl diphosphate + UDP + H(+) [RHEA:16053]
